Protoporphyrin-IX biosynthesis in Amycolatopsis lurida NRRL 2430

Class: Porphyrin-containing compound metabolism. Proteins placed by automatic annotation (unreviewed entries).

Sub-pathway: 5-aminolevulinate from L-glutamyl-tRNA(Glu)
Step 1 of 2: glutamyl-tRNA reductase (EC 1.2.1.70). Genes: hemA (BB31_14070, A0A2P2FVE1)
  (S)-4-amino-5-oxopentanoate + tRNA(Glu) + NADP(+) = L-glutamyl-tRNA(Glu) + NADPH + H(+) [RHEA:12344]
Step 2 of 2: glutamate-1-semialdehyde 2,1-aminomutase (EC 5.4.3.8). Genes: hemL (BB31_14125, A0A2P2FVI6)
  (S)-4-amino-5-oxopentanoate = 5-aminolevulinate [RHEA:14265]

Sub-pathway: coproporphyrinogen-III from 5-aminolevulinate
Step 1 of 4: porphobilinogen synthase (EC 4.2.1.24). Genes: BB31_14095 (A0A2P2FVF1)
  2 5-aminolevulinate = porphobilinogen + 2 H2O + H(+) [RHEA:24064]
Step 4 of 4: uroporphyrinogen decarboxylase (EC 4.1.1.37). Genes: hemE (BB31_30225, A0A2P2FL88)
  uroporphyrinogen III + 4 H(+) = coproporphyrinogen III + 4 CO2 [RHEA:19865]
